# Nucleotide excision repair - Francisella adeliensis
KEGG pathway fad03420
Organism: Francisella adeliensis (Prokaryotes > Bacteria > other Gammaproteobacteria > Francisella)
The steps and any description are KEGG's general ones. This genome's genes are matched to them by orthology.
Class: Genetic Information Processing > Replication and repair

Nucleotide excision repair (NER) is a mechanism to recognize and repair bulky DNA damage caused by compounds, environmental carcinogens, and exposure to UV-light. In humans hereditary defects in the NER pathway are linked to at least three diseases: xeroderma pigmentosum (XP), Cockayne syndrome (CS), and trichothiodystrophy (TTD). The repair of damaged DNA involves at least 30 polypeptides within two different sub-pathways of NER known as transcription-coupled repair (TCR-NER) and global genome repair (GGR-NER). TCR refers to the expedited repair of lesions located in the actively transcribed strand of genes by RNA polymerase II (RNAP II). In GGR-NER the first step of damage recognition involves XPC-hHR23B complex together with XPE complex (in prokaryotes, uvrAB complex). The following steps of GGR-NER and TCR-NER are similar.

## Genes
  mfd (CDH04_03445): transcription-repair coupling factor [K03723; EC 5.6.2.4]
  CDH04_04130: excinuclease ABC subunit
  CDH04_05150: excinuclease ABC subunit
  CDH04_03030: excinuclease ABC subunit
